# Secondary metabolism > terpenoid biosynthesis > methylerythritol phosphate (MEP) pathway > 4-hydroxy-3-methylbut-2-enyl diphosphate reductase

Organism: Solanum tuberosum
Source: MapMan bin assignment (Mercator4 v7, UniTato)

Genes assigned to this bin (1):
- Soltu.DM.01G048930

Identifier: 8.1.2.8
Parent bin: Secondary metabolism > terpenoid biosynthesis > methylerythritol phosphate (MEP) pathway
